EMBL GEMs Rickettsia bellii RML369 C: Methionine Metabolism
Organism: Rickettsia bellii RML369 C
3 reactions.
The model file names no subsystems; reactions are grouped by the subsystem or pathway that their identifiers have in BiGG, VMH, KEGG or MetaCyc, so a group may be only a fragment of its pathway.

1. Adenosylhomocysteinase, EC 3.3.1.1
   S-Adenosyl-L-homocysteine + H2O <-> Adenosine + L-Homocysteine  (cytosol)

2. METS, EC 2.1.1.13
   5-Methyltetrahydrofolate + L-Homocysteine -> L-Methionine + 5,6,7,8-Tetrahydrofolate  (cytosol)

3. Methionine adenosyltransferase, EC 2.5.1.6
   ATP + H2O + L-Methionine -> S-Adenosyl-L-methionine + Phosphate + Diphosphate  (cytosol)